glycine cleavage

Organism: Zea mays P39
Source: MaizeGDB_E2P2_P39 E2P2 pathway table (computationally predicted pathway/genome database)

Reaction steps:
1. glycine + a [glycine-cleavage complex H protein] N6-[(R)-lipoyl]-L-lysine + H+ <=> a [glycine-cleavage complex H protein] N6-aminomethyldihydrolipoyl-L-lysine + CO2 (EC 1.4.4.2; GCVP-RXN)
   enzyme: glycine dehydrogenase (aminomethyl-transferring), encoded by Zm00040ab277220, Zm00040ab432840
   follows step 3
2. a [glycine-cleavage complex H protein] N6-aminomethyldihydrolipoyl-L-lysine + a tetrahydrofolate <=> a [glycine-cleavage complex H protein] N6-dihydrolipoyl-L-lysine + a 5,10-methylenetetrahydrofolate + ammonium (EC 2.1.2.10; GCVT-RXN)
   enzyme: aminomethyltransferase, encoded by Zm00040ab074780
3. a [glycine-cleavage complex H protein] N6-dihydrolipoyl-L-lysine + NAD+ <=> a [glycine-cleavage complex H protein] N6-[(R)-lipoyl]-L-lysine + NADH + H+ (EC 1.8.1.4; RXN-8629)
   enzyme: dihydrolipoyl dehydrogenase, encoded by Zm00040ab139850, Zm00040ab362400, Zm00040ab362780, Zm00040ab367800

Genes (7): Zm00040ab277220, Zm00040ab432840, Zm00040ab074780, Zm00040ab139850, Zm00040ab362400, Zm00040ab362780, Zm00040ab367800

Identifier: GLYCLEAV-PWY
Synonyms: glycine cleavage system; glycine decarboxylase complex; gcv system; glycine cleavage complex
Pathway class: Glycine Degradation
Evidence in the reference record: experimental

Summary (from the reference record of this pathway):
General Background 2-oxo acid dehydrogenase complexes convert 2-oxo acids to the corresponding acyl-CoA derivatives and produce NADH and CO2 in an irreversible reaction. Five members of this family are known at present, including the pyruvate dehydrogenase complex (PDHC), the 2-oxoglutarate dehydrogenase complex (OGDHC), the branched-chain α-keto acid dehydrogenase complex (BCDHC), the glycine cleavage complex (GDHC - this pathway), and the acetoin dehydrogenase complex (ADHC). They all function at strategic points in (usually aerobic) catabolic pathways and are subject to stringent control [PMID 9655933]. With the exception of GDHC, the 2-oxo acid dehydrogenase complexes share a common structure. They consist of three main components, namely a 2-oxo acid dehydrogenase (E1), a dihydrolipoamide acyltransferase (E2), and dihydrolipoamide dehydrogenase (E3). In Gram-positive bacteria and mitochondria, the E1 component is a heterodimer composed of two subunits, while in Gram-negative bacteria it is made of a single type of subunit. In all cases described so far, many copies of each subunit assemble to form the full complex. For example, the Escherichia coli K-12 pyruvate dehydrogenase comprises 24, 24, and 12 units of the E1, E2, and E3 components, respectively. The core of the complex is made of either 24 (Gram-negative bacteria) or 60 (mitochondria) E2 units, which contain the lipoyl active site in the form of lipoyllysine, as well as binding sites for the other two subunits. E1, which contains a thiamine diphosphate cofactor, catalyzes the binding of the 2-oxo acid to the lipoyl group of E2, which then transfers an acyl group (the nature of the acyl group depends on the particular enzyme) to coenzyme A, forming an acyl-CoA. During this transfer, the lipoyl group is reduced to dihydrolipoyl. E3 then transfers the protons to NAD, forming NADH and restoring the dihydrolipoyllysine group back to lipoyllysine. Cryoelectron microscopy of PDHC from Geobacillus stearothermophilus [PMID 12411477] and ox kidney [PMID 11752427] has revealed that the E2 inner core is surrounded by an outer shell of E1 and E3 components, with the lipoyl domains confined to the annular space between them where they must make successive journeys between the three types of active sites (E1-E3), which are physically far apart [PMID 12795594]. About This Pathway In eukaryotes the mitochondrial glycine cleavage complex (glycine decarboxylase complex) is a loosely-associated multienzyme complex that catalyzes the oxidative cleavage of glycine to carbon dioxide, ammonia, and a methylene group, in a multistep reaction (in [PMID 15791207]). The methylene group, carried by 5,10-methylenetetrahydropteroyl mono-L-glutamate, enters cellular one-carbon metabolism. In mammals, it is the primary pathway for glycine catabolism [PMID 6402507]. The glycine cleavage complex is composed of four different proteins: the P-protein (EC 1.4.4.2, glycine dehydrogenase (aminomethyl-transferring)); the T-protein (EC 2.1.2.10, aminomethyltransferase); the L-protein (EC 1.8.1.4, dihydrolipoyl dehydrogenase); and the H-protein (lipoyl-carrier protein, a non-enzyme that contains a lipoyl group that interacts successively with the three other components of the complex during the enzymatic reactions. The L-protein (also known as the E3 component) also participates in the pyruvate decarboxylation to acetyl CoA, the 2-oxoglutarate decarboxylation to succinyl-CoA, and the 2-oxoisovalerate decarboxylation to isobutanoyl-CoA multienzyme systems. In plants, this complex is known as the glycine decarboxylase complex and functions in photorespiration. Its components from the mitochondria of Pisum sativum (pea) leaf have been extensively studied [PMID 3080433] and reviewed in [PMID 11286922]. In vertebrates, the components of the glycine cleavage complex from Gallus gallus (chicken) have been well studied [PMID 1993704, 1526969, 1993703]. The glycine cleavage complex is also present in bacteria as shown here for the Escherichia coli glycine cleavage system [PMID 11495998]. In addition, components of the glycine cleavage complex have been characterized in archaea including the T-protein from Pyrococcus horikoshii [PMID 15272174] and the L-protein from halophilic archaebacteria [PMID 6426463, 8655478] (although the role of the L-protein in glycine metabolism in halophiles is unclear [PMID 8655478]). In yeast, studies have been done on the regulation of genes encoding components of the glycine cleavage complex [PMID 12702322]. In humans, non-ketotic hyperglycinemia results from deficiency-causing mutations in the genes encoding P-protein, or T-protein. This autosomal recessively inherited disorder results in accumulation of large amounts of glycine in body fluids such as plasma and cerebrospinal fluid, causing severe neurological symptoms [PMID 16450403] and in [PMID 16051266]. Mutations in gene DLD that encodes L-protein can result in lipoamide dehydrogenase deficiency, a disease with multiple physiological symptoms and significant morbidity [PMID 9934985]. Crystal structures of the components of the glycine cleavage complex have been determined from plant, animal, and bacterial sources. References include: P-protein [PMID 15791207], T-protein [PMID 15272174, 16051266], L-protein [PMID 10806386], and H-protein [PMID 10806386]. The reactions of the glycine cleavage complex are reversible, and also provide a route for glycine biosynthesis (see MetaCyc pathway glycine biosynthesis II).
